Galactose metabolism in Nesterenkonia salmonea

Class: Carbohydrate metabolism. Proteins placed by automatic annotation (unreviewed entries).

Member: galactokinase (EC 2.7.1.6). Genes: galK (FEF26_06140, A0A5R9BBR0)
  alpha-D-galactose + ATP = alpha-D-galactose 1-phosphate + ADP + H(+) [RHEA:13553]
Member: UDP-glucose--hexose-1-phosphate uridylyltransferase (EC 2.7.7.12). Genes: galT (FEF26_06135, A0A5R9BDC6)
  alpha-D-galactose 1-phosphate + UDP-alpha-D-glucose = alpha-D-glucose 1-phosphate + UDP-alpha-D-galactose [RHEA:13989]
Member: UDP-glucose 4-epimerase (EC 5.1.3.2). Genes: galE (FEF26_02640, A0A5R9BFR5)
  UDP-alpha-D-glucose = UDP-alpha-D-galactose [RHEA:22168]
